Organism: Zea mays
Source: MapMan bin assignment (MapMan store resource 537)

Genes assigned to this bin (1):
- LOC103636149 (protein VACUOLELESS1)

MapMan bin: Vesicle trafficking > multi-pathway trafficking regulation > vesicle tethering > HOPS/CORVET tethering complexes > component VPS16/VCL1
Identifier: 22.5.2.9.2
Parent bin: Vesicle trafficking > multi-pathway trafficking regulation > vesicle tethering > HOPS/CORVET tethering complexes
